Primary bile acid biosynthesis in unclassified Phascolarctobacterium (metagenomic species pangenome msp_1880)
Subsystem of Gut microbiome atlas model msp_1880, a genome-scale metabolic model of unclassified Phascolarctobacterium (metagenomic species pangenome msp_1880). It holds 4 reactions.
The model file names no subsystems; reactions are grouped by the subsystem or pathway that their identifiers have in BiGG, VMH, KEGG or MetaCyc, so a group may be only a fragment of its pathway.

reaction | equation | compartment | EC | gene rule | PMID
rxn02015: Taurocholate amidohydrolase | H2O + Taurocholate <=> Taurine + Cholate | cytosol | 3.5.1.24 | - | -
rxn02796: chenodeoxycholoyltaurine amidohydrolase | H2O + Taurochenodeoxycholate <=> Taurine + Chenodiol | cytosol | 3.5.1.24, 3.5.1.74 | - | -
rxn02795: Glycochenodeoxycholate amidohydrolase | H2O + Glycochenodeoxycholate <=> Glycine + Chenodiol | cytosol | 3.5.1.24 | - | -
rxn04068: Glycocholate amidohydrolase | H2O + Glycocholate <=> Glycine + Cholate | cytosol | 3.5.1.24 | - | -